L-ascorbate biosynthesis VII (plants, D-galacturonate pathway)

Organism: Prunus persica
Source: PpersicaCyc enzyme list, placed on PMN pathways by enzyme name (computationally predicted pathway/genome database)

Reaction steps:
1. D-galactopyranuronate <=> aldehydo-D-galacturonate (RXN-14753; spontaneous)
2. aldehydo-D-galacturonate + NADPH + H+ => L-galactonate + NADP+ (EC 1.1.1.365; RXN-11151)
   enzyme: D-galacturonate reductase, encoded by Prupe.1G339000
3. L-galactonate + H+ <=> L-galactono-1,4-lactone + H2O (EC 3.1.1; RXN-11152; location: cytosol, periplasm (sensu Gram-negative Bacteria))
   no enzyme is linked to this step in the database
4. 2 oxidized c-type cytochrome + L-galactono-1,4-lactone => L-ascorbate + 2 reduced c-type cytochrome + 3 H+ (EC 1.3.2.3; GALACTONOLACTONE-DEHYDROGENASE-RXN)
   enzyme: L-galactono-1,4-lactone dehydrogenase, encoded by Prupe.7G046300, Prupe.7G046600, Prupe.7G046500

Genes (4): Prupe.1G339000, Prupe.7G046300, Prupe.7G046600, Prupe.7G046500

Identifier: PWY-8143
Pathway class: Ascorbate Biosynthesis
Expected taxonomic range: Viridiplantae
References: PMID 18460785, 9620799, 12954627, 14976233, 14466265, 13363799, 10517845, 12524550, 20691085, 21984649

Summary (from the reference record of this pathway):
General Background L-ascorbate (ascorbic acid, vitamin C) is a reducing agent and antioxidant biosynthesized by plants, eukaryotic algae, some bacteria and many, but not all vertebrates.L-ascorbate is an essential vitamin in the diet of humans, non-human primates and certain other vertebrates that cannot biosynthesize it. These species rely on mechanisms for efficient uptake and recycling of this vitamin (see pathway ascorbate recycling (cytosolic)). A deficiency of vitamin C leads to the disorder scurvy. L-ascorbate is used in the pharmaceutical industry for the production of vitamin supplements, cosmetics and therapeutic preparations. It is also used in the food, beverage and animal feed industries. Reviewed in [PMID 16516325, 17222174]. In photosynthesizing plants and eukaryotic algae L-ascorbate has roles in metabolism, electron transport, the cell cycle and responses to pathogens and abiotic stress. When coupled with its redox system, the ascorbate/glutathione cycle, L-ascorbate can effectively regulate cellular hydrogen peroxide levels (see pathway ascorbate glutathione cycle) [PMID 18460785]. Interestingly, Cyanobacteriota do not possess any of the known enzymes for ascorbate biosynthesis, and minimize photo-oxidative stress using alternative mechanisms, such as peroxiredoxins, catalases and glutathione peroxidases, suggesting that the use of ascorbate evolved after the endosymbiotic acquisition of a cyanobacterial ancestor by a non-photosynthetic eukaryote [PMID 23109712, 25768426]. Ascorbate Biosynthesis in Plants Four different pathways for the biosynthesis of L-ascorbate have been described in plants. • The first plant pathway was suggested in 1998 by Wheeler et al [PMID 9620799]. The pathway starts from GDP-α-D-mannose and proceeds via the key intermediates L-galactopyranose and L-galactono-1,4-lactone (see L-ascorbate biosynthesis I (L-galactose pathway)). • A second pathway, known as the L-gulose pathway, also starts with GDP-α-D-mannose. However, that pathway proceeds via the key intermediates L-gulopyranose and L-gulono-1,4-lactone [PMID 12954627] (see L-ascorbate biosynthesis II (plants, L-gulose pathway)). • A third pathway was described from Fragaria x ananassa (strawberry). In that pathway L-ascorbate is formed from L-galactono-1,4-lactone, as in the first pathway. However, the pathway starts from D-galacturonate, and proceeds via L-galactonate [PMID 13363799, 12524550]. Tracer and feeding studies have also shown conversion of 6-O-methyl-β-D-galacturonate to L-ascorbate. (see L-ascorbate biosynthesis VII (plants, D-galacturonate pathway)). • A fourth pathway suggested that myo-inositol can also be channeled towards the production of L-ascorbate via EC 1.13.99.1, based on the effect of overexpressing the AT4G26260 gene. According to that proposal, D-glucuronate is reduced to L-gulonate, which is converted to L-ascorbate via L-gulono-1,4-lactone [PMID 14976233] (see L-ascorbate biosynthesis VI (plants, myo-inositol pathway)). About This Pathway Back in 1953 Isherwood et al described conversion of 6-O-methyl-β-D-galacturonate to L-ascorbate in Arabidopsis thaliana [PMID 13036892, 13126085]. Radiotracer [PMID 14466265] and biochemical evidence [PMID 13363799] suggested the enzymatic reduction of derivatives of D-galacturonate to L-galactonate by plant extracts. A 1999 study that looked at the biosynthesis of L-ascorbate in Arabidopsis thaliana by incubation with a range of potential biosynthetic precursors, analogs, and inhibitors confirmed that administration of 6-O-methyl-β-D-galacturonate to cultured cells substantially increases their L-ascorbate content [PMID 10517845]. Additional evidence for the existence of this pathway came with the demonstration that overexpression of EC 1.1.1.365, from Fragaria x ananassa (strawberry) in Arabidopsis thaliana plants results in increased levels of L-ascorbate [PMID 12524550]. This pathway utilizes sugars provided by the breakdown of cell walls to form L-ascorbate. The degradation of pectin releases 6-O-methyl-β-D-galacturonate, which is converted into D-galacturonate by methyl esterase. This is supported by the observation that the high L-ascorbate content found in tomato introgression lines IL124 compared with the parental M82 seems to be due to a higher expression of a pectinesterase and two polygalacturonases [PMID 20691085]. This pathway seems to be active mainly during fruit ripening in some species. In tomato, L-ascorbate synthesis in immature green fruit is enhanced only by the supply of L-galactose, whereas in red ripened fruits by feeding with either L-galactose and D-galacturonate [PMID 21984649].
